L-isoleucine biosynthesis in Clostridium ragsdalei P11

Class: Amino-acid biosynthesis. Proteins placed by automatic annotation (unreviewed entries).

Sub-pathway: 2-oxobutanoate from L-threonine
Step 1 of 1: threonine ammonia-lyase (EC 4.3.1.19). Genes: tdcB (CLRAG_24280, A0A1A6ARB3)
  L-threonine = 2-oxobutanoate + NH4(+) [RHEA:22108]

Sub-pathway: L-isoleucine from 2-oxobutanoate
Step 1 of 4: acetolactate synthase (EC 2.2.1.6). Genes: ilvB (CLRAG_25870, A0A1A6APV5), ilvH (CLRAG_25860, A0A1A6APX8), ilvI (CLRAG_01330, A0A1A6B3R2)
  2 pyruvate + H(+) = (2S)-2-acetolactate + CO2 [RHEA:25249]
Step 2 of 4: ketol-acid reductoisomerase (NADP(+)) (EC 1.1.1.86); ketol-acid reductoisomerase [NAD(P)(+)] (EC 1.1.1.383). Genes: ilvC_2 (CLRAG_25900, A0A1A6APW4), ilvC_1 (CLRAG_25890, A0A1A6AQ00)
  (2R)-2,3-dihydroxy-3-methylbutanoate + NADP(+) = (2S)-2-acetolactate + NADPH + H(+) [RHEA:22068]
  (2R,3R)-2,3-dihydroxy-3-methylpentanoate + NADP(+) = (S)-2-ethyl-2-hydroxy-3-oxobutanoate + NADPH + H(+) [RHEA:13493]
Step 3 of 4: dihydroxy-acid dehydratase (EC 4.2.1.9). Genes: ilvD_2 (CLRAG_25880, A0A1A6APX2)
  (2R,3R)-2,3-dihydroxy-3-methylpentanoate = (S)-3-methyl-2-oxopentanoate + H2O [RHEA:27694]
  (2R)-2,3-dihydroxy-3-methylbutanoate = 3-methyl-2-oxobutanoate + H2O [RHEA:24809]
Step 4 of 4: branched-chain-amino-acid transaminase (EC 2.6.1.42). Genes: ilvK (CLRAG_07750, A0A1A6B044)
  L-leucine + 2-oxoglutarate = 4-methyl-2-oxopentanoate + L-glutamate [RHEA:18321]
  L-isoleucine + 2-oxoglutarate = (S)-3-methyl-2-oxopentanoate + L-glutamate [RHEA:24801]
  L-valine + 2-oxoglutarate = 3-methyl-2-oxobutanoate + L-glutamate [RHEA:24813]
